Organism: Ostreococcus lucimarinus
Source: MapMan bin assignment (Mercator4 X4, Ensembl Plants 39)

SERRATE component (1):
- OSTLU_27682 (hypothetical protein)

TOUGH component (1):
OSTLU_15861

MapMan bin: RNA biosynthesis > RNA polymerase II-dependent transcription > miRNA biogenesis > DCL1-HYL1 miRNA biogenesis complex
Identifier: 15.3.9.1
Parent bin: RNA biosynthesis > RNA polymerase II-dependent transcription > miRNA biogenesis
Child terms with annotated genes: RNA biosynthesis > RNA polymerase II-dependent transcription > miRNA biogenesis > DCL1-HYL1 miRNA biogenesis complex > SERRATE component (1); RNA biosynthesis > RNA polymerase II-dependent transcription > miRNA biogenesis > DCL1-HYL1 miRNA biogenesis complex > TOUGH component (1)
